Fatty acid biosynthesis in Aurantiacibacter zhengii

Class: Lipid metabolism. Proteins placed by automatic annotation (unreviewed entries).

Member: enoyl-[acyl-carrier-protein] reductase (NADH) (EC 1.3.1.9). Genes: fabI (D2V07_07710, A0A418NT85)
  a 2,3-saturated acyl-[ACP] + NAD(+) = a (2E)-enoyl-[ACP] + NADH + H(+) [RHEA:10240]
Member: beta-ketoacyl-[acyl-carrier-protein] synthase III (EC 2.3.1.180). Genes: fabH (D2V07_04065, A0A418NU45)
  malonyl-[ACP] + acetyl-CoA + H(+) = 3-oxobutanoyl-[ACP] + CO2 + CoA [RHEA:12080]
Member: 3-oxoacyl-[acyl-carrier-protein] reductase (EC 1.1.1.100). Genes: fabG (D2V07_02030, A0A418NWS1)
  a (3R)-hydroxyacyl-[ACP] + NADP(+) = a 3-oxoacyl-[ACP] + NADPH + H(+) [RHEA:17397]
Member: beta-ketoacyl-[acyl-carrier-protein] synthase I (EC 2.3.1.41); beta-ketoacyl-[acyl-carrier-protein] synthase II (EC 2.3.1.179). Genes: fabF (D2V07_13695, A0A418NQW1)
  a fatty acyl-[ACP] + malonyl-[ACP] + H(+) = a 3-oxoacyl-[ACP] + holo-[ACP] + CO2 [RHEA:22836]
  (9Z)-hexadecenoyl-[ACP] + malonyl-[ACP] + H(+) = 3-oxo-(11Z)-octadecenoyl-[ACP] + holo-[ACP] + CO2 [RHEA:55040]
Other members. Genes: acpP (D2V07_13700, A0A418NQH9), accB (D2V07_03680, A0A418NTI7)
